Thiamine metabolism - Ligilactobacillus ruminis
KEGG pathway lrm00730
Organism: Ligilactobacillus ruminis (Prokaryotes > Bacteria > Bacilli > Ligilactobacillus)
Derived from the reference map by orthology, which does not show that the pathway is active here.
Class: Metabolism > Metabolism of cofactors and vitamins

## Reactions
  Adenylyl-[sulfur-carrier protein] => Thiocarboxy-[sulfur-carrier protein]. [Enzyme]-S-sulfanylcysteine + Adenylyl-[sulfur-carrier protein] + Reduced acceptor <=> AMP + Thiocarboxy-[sulfur-carrier protein] + [Enzyme]-cysteine + Acceptor (R07461, EC 2.8.1.4). Catalysed by tRNA uracil 4-sulfurtransferase: LRC_13220.
  Thiamin monophosphate => Thiamine. Thiamin monophosphate + H2O <=> Thiamine + Orthophosphate (R02135, EC 3.1.3.100). Catalysed by ribosome biogenesis GTPase / thiamine phosphate phosphatase: LRC_12160.
  Thiamine => Thiamin diphosphate. ATP + Thiamine <=> AMP + Thiamin diphosphate (R00619, EC 2.7.6.2). Catalysed by thiamine pyrophosphokinase: tHI80 (LRC_12140).
  Thiamin diphosphate => Thiamin monophosphate. Thiamin diphosphate + H2O <=> Thiamin monophosphate + Orthophosphate (R00615, EC 3.6.1.-). Catalysed by ribosome biogenesis GTPase / thiamine phosphate phosphatase: LRC_12160.
  Thiamin diphosphate => Thiamin triphosphate. Thiamin diphosphate + ADP <=> Thiamin triphosphate + AMP (R11319, EC 2.7.4.3). Catalysed by adenylate kinase: adk (LRC_02970).
  [Enzyme]-cysteine + L-Cysteine => [Enzyme]-S-sulfanylcysteine. [Enzyme]-cysteine + L-Cysteine <=> [Enzyme]-S-sulfanylcysteine + L-Alanine (R07460, EC 2.8.1.7). Catalysed by cysteine desulfurase: csdA (LRC_12800), sufS (LRC_13230).
